# Phenylalanine metabolism - Kineobactrum salinum
KEGG pathway kim00360
Organism: Kineobactrum salinum (Prokaryotes > Bacteria > other Gammaproteobacteria > Kineobactrum)
Derived from the reference map by orthology, which does not show that the pathway is active here.
Class: Metabolism > Amino acid metabolism

Phenylacetate degradation, phenylaxetate => acetyl-CoA/succinyl-CoA (module M00878, partly present):
1) Phenylacetic acid => Phenylacetyl-CoA. ATP + Phenylacetic acid + CoA <=> AMP + Diphosphate + Phenylacetyl-CoA (R02539, EC 6.2.1.30). Catalysed by phenylacetate-CoA ligase: G3T16_06490.
2) Phenylacetyl-CoA => 2-(1,2-Epoxy-1,2-dihydrophenyl)acetyl-CoA. Phenylacetyl-CoA + Oxygen + NADPH + H+ <=> 2-(1,2-Epoxy-1,2-dihydrophenyl)acetyl-CoA + H2O + NADP+ (R09838, EC 1.14.13.149). Catalysed by ring-1,2-phenylacetyl-CoA epoxidase subunit PaaA: paaA (G3T16_16645); ring-1,2-phenylacetyl-CoA epoxidase subunit PaaB: paaB (G3T16_16650); ring-1,2-phenylacetyl-CoA epoxidase subunit PaaC: paaC (G3T16_16655); ring-1,2-phenylacetyl-CoA epoxidase subunit PaaE: paaK (G3T16_16665).
3) 2-(1,2-Epoxy-1,2-dihydrophenyl)acetyl-CoA <=> 2-Oxepin-2(3H)-ylideneacetyl-CoA (R09837, EC 5.3.3.18). Catalysed by 2-(1,2-epoxy-1,2-dihydrophenyl)acetyl-CoA isomerase: G3T16_08570, G3T16_16500.
4) 2-Oxepin-2(3H)-ylideneacetyl-CoA => 3-Oxo-5,6-dehydrosuberyl-CoA semialdehyde. 2-Oxepin-2(3H)-ylideneacetyl-CoA + H2O <=> 3-Oxo-5,6-dehydrosuberyl-CoA semialdehyde (R09836, EC 3.3.2.12). Catalysed by oxepin-CoA hydrolase / 3-oxo-5,6-dehydrosuberyl-CoA semialdehyde dehydrogenase: paaZ (G3T16_16625).
5) 3-Oxo-5,6-dehydrosuberyl-CoA semialdehyde => 3-Oxo-5,6-dehydrosuberyl-CoA. 3-Oxo-5,6-dehydrosuberyl-CoA semialdehyde + NADP+ + H2O <=> 3-Oxo-5,6-dehydrosuberyl-CoA + NADPH + H+ (R09820, EC 1.2.1.91). Catalysed by oxepin-CoA hydrolase / 3-oxo-5,6-dehydrosuberyl-CoA semialdehyde dehydrogenase: paaZ.
6) 3-Oxo-5,6-dehydrosuberyl-CoA => 5-Carboxy-2-pentenoyl-CoA. 3-Oxo-5,6-dehydrosuberyl-CoA + CoA <=> 5-Carboxy-2-pentenoyl-CoA + Acetyl-CoA (R09839, EC 2.3.1.223). Catalysed by 2-(1,2-epoxy-1,2-dihydrophenyl)acetyl-CoA isomerase: G3T16_08570, G3T16_16500.
7) 5-Carboxy-2-pentenoyl-CoA => (3S)-3-Hydroxyadipyl-CoA. Reaction R06942. No gene is listed for this step.
8) (3S)-3-Hydroxyadipyl-CoA => 3-Oxoadipyl-CoA. (3S)-3-Hydroxyadipyl-CoA + NAD+ <=> 3-Oxoadipyl-CoA + NADH + H+ (R06941, EC 1.1.1.157). Catalysed by 3-hydroxybutyryl-CoA dehydrogenase: G3T16_14955.
9) 3-Oxoadipyl-CoA => Succinyl-CoA. Reaction R00829. No gene is listed for this step.

Further reactions:
trans-Cinnamate => cis-3-(3-Carboxyethenyl)-3,5-cyclohexadiene-1,2-diol. trans-Cinnamate + Oxygen + NADH + H+ <=> cis-3-(3-Carboxyethenyl)-3,5-cyclohexadiene-1,2-diol + NAD+ (R06783, EC 1.14.12.19). Catalysed by 3-phenylpropionate/trans-cinnamate dioxygenase ferredoxin reductase component: G3T16_05315.
trans-3-Hydroxycinnamate => trans-2,3-Dihydroxycinnamate. trans-3-Hydroxycinnamate + Oxygen + NADH + H+ <=> trans-2,3-Dihydroxycinnamate + H2O + NAD+ (R06787, EC 1.14.13.127). Catalysed by 3-(3-hydroxy-phenyl)propionate hydroxylase: G3T16_03220, G3T16_05045.
4-Hydroxy-2-oxopentanoate => Acetaldehyde. Acetaldehyde + Pyruvate <=> 4-Hydroxy-2-oxopentanoate (R00750, EC 4.1.3.39). Catalysed by 4-hydroxy 2-oxovalerate aldolase: dmpG (G3T16_05375).
Acetaldehyde <=> Acetyl-CoA. Acetaldehyde + CoA + NAD+ <=> Acetyl-CoA + NADH + H+ (R00228, EC 1.2.1.10). Catalysed by acetaldehyde dehydrogenase: G3T16_05380.
3-(3-Hydroxyphenyl)propanoic acid => 3-(2,3-Dihydroxyphenyl)propanoate. 3-(3-Hydroxyphenyl)propanoic acid + Oxygen + NADH + H+ <=> 3-(2,3-Dihydroxyphenyl)propanoate + H2O + NAD+ (R06786, EC 1.14.13.127). Catalysed by 3-(3-hydroxy-phenyl)propionate hydroxylase: G3T16_03220, G3T16_05045.
Phenylpropanoate => cis-3-(Carboxy-ethyl)-3,5-cyclo-hexadiene-1,2-diol. Phenylpropanoate + Oxygen + NADH + H+ <=> cis-3-(Carboxy-ethyl)-3,5-cyclo-hexadiene-1,2-diol + NAD+ (R06782, EC 1.14.12.19). Catalysed by 3-phenylpropionate/trans-cinnamate dioxygenase ferredoxin reductase component: G3T16_05315.
Phenylacetyl-CoA => Phenylacetic acid. Phenylacetyl-CoA + H2O <=> Phenylacetic acid + CoA (R09840, EC 3.1.2.-). Catalysed by acyl-CoA thioesterase: paaI (G3T16_16635).
Phenylpyruvate <=> L-Phenylalanine. L-Phenylalanine + 2-Oxoglutarate <=> Phenylpyruvate + L-Glutamate (R00694, EC 2.6.1.1). Catalysed by aspartate aminotransferase: G3T16_04720.
D-Phenylalanine => Phenylpyruvate. D-Phenylalanine + H2O + Quinone <=> Phenylpyruvate + Ammonia + Hydroquinone (R01374, EC 1.4.5.1). Catalysed by D-amino-acid dehydrogenase: G3T16_15040.
Phenylpyruvate => 2-Hydroxyphenylacetate. Phenylpyruvate + Oxygen <=> 2-Hydroxyphenylacetate + CO2 (R01372, EC 1.13.11.27). Catalysed by 4-hydroxyphenylpyruvate dioxygenase: hppD (G3T16_05240).
Phenylacetaldehyde <=> Phenylacetic acid. Phenylacetaldehyde + NAD+ + H2O <=> Phenylacetic acid + NADH + H+ (R02536, EC 1.2.1.39). Catalysed by phenylacetaldehyde dehydrogenase: G3T16_05360, G3T16_05590, G3T16_00630.
2-Phenylacetamide => Phenylacetic acid. 2-Phenylacetamide + H2O <=> Phenylacetic acid + Ammonia (R02540, EC 3.5.1.4). Catalysed by amidase: G3T16_07925, G3T16_03280.
L-Phenylalanine => 2-Phenylacetamide. L-Phenylalanine + Oxygen <=> 2-Phenylacetamide + CO2 (R00698, EC 1.11.1.21). Catalysed by catalase-peroxidase: katG (G3T16_07825).
L-Phenylalanine => Phenethylamine. L-Phenylalanine <=> Phenethylamine + CO2 (R00699, EC 4.1.1.28). Catalysed by aromatic-L-amino-acid/L-tryptophan decarboxylase: G3T16_04190.
